Glycerol degradation via glycerol kinase pathway in Desulfomicrobium norvegicum

Class: Polyol metabolism. Proteins placed by automatic annotation (unreviewed entries).

Sub-pathway: sn-glycerol 3-phosphate from glycerol
Step 1 of 1: glycerol kinase (EC 2.7.1.30). Genes: glpK (SAMN05421830_105113, A0A8G2FEA4)
  glycerol + ATP = sn-glycerol 3-phosphate + ADP + H(+) [RHEA:21644]
